Organism: Buttiauxella brennerae ATCC 51605. Proteins placed by automatic annotation (unreviewed entries).

Sub-pathway: L-serine from 3-phospho-D-glycerate
Step 1 of 3: phosphoglycerate dehydrogenase (EC 1.1.1.95); 2-oxoglutarate reductase (EC 1.1.1.399). Genes: M975_3048 (A0A1B7IKG1)
  (2R)-3-phosphoglycerate + NAD(+) = 3-phosphooxypyruvate + NADH + H(+) [RHEA:12641]
  (R)-2-hydroxyglutarate + NAD(+) = 2-oxoglutarate + NADH + H(+) [RHEA:49612]
Step 2 of 3: phosphoserine transaminase (EC 2.6.1.52). Genes: serC (M975_0811, A0A1B7IWD9)
  O-phospho-L-serine + 2-oxoglutarate = 3-phosphooxypyruvate + L-glutamate [RHEA:14329]
  4-(phosphooxy)-L-threonine + 2-oxoglutarate = (R)-3-hydroxy-2-oxo-4-phosphooxybutanoate + L-glutamate [RHEA:16573]
Step 3 of 3: phosphoserine phosphatase (EC 3.1.3.3). Genes: M975_3172 (A0A1B7IJJ6)
  O-phospho-D-serine + H2O = D-serine + phosphate [RHEA:24873]
  O-phospho-L-serine + H2O = L-serine + phosphate [RHEA:21208]

Pathway: L-serine biosynthesis (amino-acid biosynthesis) in Buttiauxella brennerae ATCC 51605.
